Organism: Zostera marina
Source: MapMan bin assignment (PLAZA 5.0)

Genes assigned to this bin (1):
- Zosma06g05040

MapMan bin: Chromatin organisation > post-translational histone modification > histone acetylation > NuA4 histone acetyltransferase complex > module shared with NuA4/SWR1 complexes > component ARP4
Identifier: 12.3.1.1.5.1
Parent bin: Chromatin organisation > post-translational histone modification > histone acetylation > NuA4 histone acetyltransferase complex > module shared with NuA4/SWR1 complexes
